Phospholipid metabolism in Leptospira ryugenii

Class: Lipid metabolism. Proteins placed by automatic annotation (unreviewed entries).

Member: acyl phosphate:glycerol-3-phosphate acyltransferase (EC 2.3.1.275). Genes: plsY (LPTSP4_10210, A0A2P2DY03)
  an acyl phosphate + sn-glycerol 3-phosphate = a 1-acyl-sn-glycero-3-phosphate + phosphate [RHEA:34075]
Member: phosphate acyltransferase (EC 2.3.1.274). Genes: plsX (LPTSP4_22320, A0A2P2E1E0)
  a fatty acyl-[ACP] + phosphate = an acyl phosphate + holo-[ACP] [RHEA:42292]
